Organism: Mus musculus (translated from human by orthology)
Modification: phosphorylation
Evidence: text mining, prediction, high-throughput screens or automatic expansion of pathway diagrams; not curated as such by hand; the effect may be indirect

Proteins and sites reported downstream:
Raf1: Ser338 [REACH; PMID 28954246]

Upstream protein: Park7
Protein name: Parkinson disease protein 7 homolog